Serotonin biosynthesis in Onychostoma macrolepis

Class: Aromatic compound metabolism. Proteins placed by automatic annotation (unreviewed entries).

Sub-pathway: serotonin from L-tryptophan
Step 1 of 2: tryptophan 5-monooxygenase (EC 1.14.16.4). Genes: G5714_023987 (A0A7J6BIH1), G5714_017730 (A0A7J6C202), G5714_008130 (A0A7J6CUS4)
  (6R)-L-erythro-5,6,7,8-tetrahydrobiopterin + L-tryptophan + O2 = 5-hydroxy-L-tryptophan + (4aS,6R)-4a-hydroxy-L-erythro-5,6,7,8-tetrahydrobiopterin [RHEA:16709]
